Methionine biosynthesis in Plantactinospora BB1

Genome GCF_003030385.1 (Actinomycetota); 6 of 10 orthologous groups present.

- ThrA, Homoserine dehydrogenase (COG0460; EC 1.1.1.3): C6W10_RS23265 (WP_107260493.1, 449 aa)
- MetC, Cystathionine gamma-synthase (COG0626; EC 2.5.1.48): C6W10_RS13665 (WP_107263928.1, 383 aa), C6W10_RS19775 (WP_107264114.1, 405 aa), C6W10_RS23530 (WP_107260571.1, 380 aa)
- MetE, Methionine synthase II (cobalamin-independent) (COG0620; EC 2.1.1.14): C6W10_RS13145 (WP_107263907.1, 315 aa), C6W10_RS17590 (WP_107259006.1, 374 aa)
- MetH1, Methionine synthase I (cobalamin-dependent), methyltransferase domain (COG0646; EC 2.1.1.13): C6W10_RS10240 (WP_107257867.1, 1215 aa), C6W10_RS18560 (WP_234361924.1, 1151 aa)
- MetH2, Methionine synthase I, cobalamin-binding domain (COG1410; EC 2.1.1.13): C6W10_RS10240 (WP_107257867.1, 1215 aa), C6W10_RS18560 (WP_234361924.1, 1151 aa)
- MetK, S-adenosylmethionine synthetase (COG0192; EC 2.5.1.6): C6W10_RS32020 (WP_107262802.1, 397 aa)
Not found in this genome: MetA (COG1897), MET2 (COG2021), MET17 (COG2873), MetK2 (COG1812)
